FAD biosynthesis in Oryza sativa Indica Group

Class: Cofactor biosynthesis. Proteins placed by automatic annotation (unreviewed entries).

Other members. Genes: OsI_13934 (B8ALU0)
